dopa responsive dystonia pathway
Canis lupus familiaris, Rat Genome Database Pathway Ontology annotations

A condition resulting from alterations in the metabolism of tetrahydrobiopterin (BH4), an essential cofactor for the activity of many enzymes. Diet and supplements, such as administration of L-Dopa, may diminish the outcomes of the condition.

Identifier: PW:0002105
Synonyms: dopa responsive dystonia disease pathway
Parent terms: is a dystonia pathway
Evidence codes: ISO sequence orthology

Genes annotated directly: ISO from SMPDB (8):
- AKR1B1 (aldo-keto reductase family 1 member B)
- DHFR (dihydrofolate reductase)
- GCH1 (GTP cyclohydrolase 1)
- GCHFR (GTP cyclohydrolase I feedback regulator)
- LOC610164 (carbonyl reductase [NADPH] 1)
- PTS (6-pyruvoyltetrahydropterin synthase)
- QDPR (quinoid dihydropteridine reductase)
- SPR (sepiapterin reductase)
